A KEGG organism pathway
Organism: Shewanella denitrificans (Prokaryotes > Bacteria > other Gammaproteobacteria > Shewanella)
Projected from a reference pathway through KEGG orthologs, so not all of it need apply to this organism.

Reaction sequence 1
Step 1: L-Aspartate => 4-Phospho-L-aspartate. ATP + L-Aspartate <=> ADP + 4-Phospho-L-aspartate (R00480, EC 2.7.2.4). Catalysed by aspartate kinase: Sden_2982; bifunctional aspartokinase / homoserine dehydrogenase 1: Sden_2740; bifunctional aspartokinase / homoserine dehydrogenase 2: Sden_0616.
Step 2: 4-Phospho-L-aspartate => L-Aspartate 4-semialdehyde. L-Aspartate 4-semialdehyde + Orthophosphate + NADP+ <=> 4-Phospho-L-aspartate + NADPH + H+ (R02291, EC 1.2.1.11). Catalysed by aspartate-semialdehyde dehydrogenase: Sden_1484.
Step 3: L-Aspartate 4-semialdehyde => (2S,4S)-4-Hydroxy-2,3,4,5-tetrahydrodipicolinate. L-Aspartate 4-semialdehyde + Pyruvate <=> (2S,4S)-4-Hydroxy-2,3,4,5-tetrahydrodipicolinate + H2O (R10147, EC 4.3.3.7). Catalysed by 4-hydroxy-tetrahydrodipicolinate synthase: Sden_1735.
Step 4: (2S,4S)-4-Hydroxy-2,3,4,5-tetrahydrodipicolinate => 2,3,4,5-Tetrahydrodipicolinate. 2,3,4,5-Tetrahydrodipicolinate + NAD+ + H2O <=> (2S,4S)-4-Hydroxy-2,3,4,5-tetrahydrodipicolinate + NADH + H+ (R04198, EC 1.17.1.8). Catalysed by 4-hydroxy-tetrahydrodipicolinate reductase: Sden_0994. Alternatively: 2,3,4,5-Tetrahydrodipicolinate + NADP+ + H2O <=> (2S,4S)-4-Hydroxy-2,3,4,5-tetrahydrodipicolinate + NADPH + H+ (R04199, EC 1.17.1.8). Catalysed by 4-hydroxy-tetrahydrodipicolinate reductase: Sden_0994.
Step 5: 2,3,4,5-Tetrahydrodipicolinate => N-Succinyl-2-L-amino-6-oxoheptanedioate. Succinyl-CoA + 2,3,4,5-Tetrahydrodipicolinate + H2O <=> CoA + N-Succinyl-2-L-amino-6-oxoheptanedioate (R04365, EC 2.3.1.117). Catalysed by 2,3,4,5-tetrahydropyridine-2,6-dicarboxylate N-succinyltransferase: Sden_1551.
Step 6: N-Succinyl-2-L-amino-6-oxoheptanedioate <=> N-Succinyl-LL-2,6-diaminoheptanedioate. N-Succinyl-LL-2,6-diaminoheptanedioate + 2-Oxoglutarate <=> N-Succinyl-2-L-amino-6-oxoheptanedioate + L-Glutamate (R04475, EC 2.6.1.17). Catalysed by acetylornithine/N-succinyldiaminopimelate aminotransferase: Sden_1054, Sden_3193.
Step 7: N-Succinyl-LL-2,6-diaminoheptanedioate => LL-2,6-Diaminoheptanedioate. N-Succinyl-LL-2,6-diaminoheptanedioate + H2O <=> Succinate + LL-2,6-Diaminoheptanedioate (R02734, EC 3.5.1.18). Catalysed by succinyl-diaminopimelate desuccinylase: Sden_1814.
Step 8: LL-2,6-Diaminoheptanedioate <=> meso-2,6-Diaminoheptanedioate (R02735, EC 5.1.1.7). Catalysed by diaminopimelate epimerase: Sden_0391.
Step 9: meso-2,6-Diaminoheptanedioate => L-Lysine. meso-2,6-Diaminoheptanedioate <=> L-Lysine + CO2 (R00451, EC 4.1.1.20). Catalysed by diaminopimelate decarboxylase: Sden_0390.

Further reactions
* meso-2,6-Diaminoheptanedioate => UDP-N-acetylmuramoyl-L-alanyl-gamma-D-glutamyl-meso-2,6-diaminopimelate. ATP + UDP-N-acetylmuramoyl-L-alanyl-D-glutamate + meso-2,6-Diaminoheptanedioate <=> ADP + Orthophosphate + UDP-N-acetylmuramoyl-L-alanyl-gamma-D-glutamyl-meso-2,6-diaminopimelate (R02788, EC 6.3.2.13). Catalysed by UDP-N-acetylmuramoyl-L-alanyl-D-glutamate--2,6-diaminopimelate ligase: Sden_0350.
* UDP-N-acetylmuramoyl-L-alanyl-gamma-D-glutamyl-meso-2,6-diaminopimelate => UDP-N-acetylmuramoyl-L-alanyl-D-glutamyl-6-carboxy-L-lysyl-D-alanyl-D-alanine. ATP + UDP-N-acetylmuramoyl-L-alanyl-gamma-D-glutamyl-meso-2,6-diaminopimelate + D-Alanyl-D-alanine <=> ADP + Orthophosphate + UDP-N-acetylmuramoyl-L-alanyl-D-glutamyl-6-carboxy-L-lysyl-D-alanyl-D-alanine (R04617, EC 6.3.2.10). Catalysed by UDP-N-acetylmuramoyl-tripeptide--D-alanyl-D-alanine ligase: Sden_0351.
* L-Homoserine <=> L-Aspartate 4-semialdehyde. L-Homoserine + NAD+ <=> L-Aspartate 4-semialdehyde + NADH + H+ (R01773, EC 1.1.1.3). Catalysed by bifunctional aspartokinase / homoserine dehydrogenase 1: Sden_2740; bifunctional aspartokinase / homoserine dehydrogenase 2: Sden_0616.
* L-Homoserine <=> L-Aspartate 4-semialdehyde. L-Homoserine + NADP+ <=> L-Aspartate 4-semialdehyde + NADPH + H+ (R01775, EC 1.1.1.3). Catalysed by bifunctional aspartokinase / homoserine dehydrogenase 1: Sden_2740; bifunctional aspartokinase / homoserine dehydrogenase 2: Sden_0616.

Name of this pathway: Lysine biosynthesis - Shewanella denitrificans
KEGG pathway sdn00300
Class: Metabolism > Amino acid metabolism

Modules complete in this genome
* Lysine biosynthesis, succinyl-DAP pathway, aspartate => lysine (M00016)
